# ITGB1BP2
Organism: Homo sapiens
Evidence: text mining, prediction, high-throughput screens or automatic expansion of pathway diagrams; not curated as such by hand
Identifier: Q9UKP3
Protein name: Integrin beta-1-binding protein 2

Text-mined or predicted regulation:
1. Transcription factors without a cited paper, each regulates transcription of ITGB1BP2: EP300 [ENCODE-distal]; FOS [PAZAR, DoRothEA confidence D]